One subsystem of EMBL GEMs Chromobacterium haemolyticum DSM 19808, a genome-scale metabolic model of Chromobacterium haemolyticum DSM 19808: 46 reactions and 31 genes.
The model file names no subsystems; reactions are grouped by the subsystem or pathway that their identifiers have in BiGG, VMH, KEGG or MetaCyc, so a group may be only a fragment of its pathway.

reaction | equation | compartment | EC | gene rule | PMID
4 aminobutyrate reversible transport in via proton symport | 4-Aminobutanoate [extracellular space] + H+ [extracellular space] <=> 4-Aminobutanoate [cytosol] + H+ [cytosol] | several | - | WP_052370772.1 | -
Acetaldehyde reversible transport | Acetaldehyde [extracellular space] <=> Acetaldehyde [cytosol] | several | - | none (spontaneous) | -
L alanine reversible transport via proton symport | L-Alanine [extracellular space] + H+ [extracellular space] <=> L-Alanine [cytosol] + H+ [cytosol] | several | - | GYH29_RS18220 [WP_019101096_1] or WP_043639629.1 or WP_052370295.1 | -
L arganine reversible transport via proton symport | L-Arginine [extracellular space] + H+ [extracellular space] => L-Arginine [cytosol] + H+ [cytosol] | several | - | WP_043632544.1 or WP_052370772.1 | -
ARGtiDF | L-Arginine [extracellular space] <=> L-Arginine [cytosol] | several | - | WP_043641742.1 | -
Aspartate transport via proton symport (2 H) | L-Aspartate [extracellular space] + 2 H+ [extracellular space] => L-Aspartate [cytosol] + 2 H+ [cytosol] | several | - | WP_043632204.1 | -
L-asparate transport via proton symport (3 H) | L-Aspartate [extracellular space] + 3 H+ [extracellular space] => L-Aspartate [cytosol] + 3 H+ [cytosol] | several | - | GYH29_RS15995 [WP_043633291_1] | -
Benzoate transport (diffusion) | Benzoate [extracellular space] <=> Benzoate [cytosol] | several | - | none (spontaneous) | -
Lysine/Cadaverine antiporter | 1,5-Diaminopentane [cytosol] + H+ [extracellular space] + L-Lysine [extracellular space] => H+ [cytosol] + L-Lysine [cytosol] + 1,5-Diaminopentane [extracellular space] | several | - | - | -
LYStiDF | L-Lysine [extracellular space] <=> L-Lysine [cytosol] | several | - | WP_043641742.1 | -
Choline transport via proton symport | Choline [extracellular space] + H+ [extracellular space] <=> Choline [cytosol] + H+ [cytosol] | several | - | WP_052370644.1 | -
CO2 transporter via diffusion | CO2 [extracellular space] <=> CO2 [cytosol] | several | - | none (spontaneous) | -
Deoxyadenosine transport in via proton symport | Deoxyadenosine [extracellular space] + H+ [extracellular space] => Deoxyadenosine [cytosol] + H+ [cytosol] | several | - | GYH29_RS08030 [WP_039755819_1] or WP_043637385.1 or WP_052370427.1 | -
Deoxycytidine transport in via proton symport | Deoxycytidine [extracellular space] + H+ [extracellular space] => Deoxycytidine [cytosol] + H+ [cytosol] | several | - | GYH29_RS08030 [WP_039755819_1] or WP_043637385.1 | -
D lactate transport via proton symport | H+ [extracellular space] + D-Lactate [extracellular space] <=> H+ [cytosol] + D-Lactate [cytosol] | several | - | WP_043633403.1 | -
Deoxyribose transport via ABC system | ATP [cytosol] + H2O [cytosol] + Deoxyribose [extracellular space] => ADP [cytosol] + H+ [cytosol] + Phosphate [cytosol] + Deoxyribose [cytosol] | several | - | GYH29_RS13860 [WP_019099980_1] and rbsD [WP_019099982_1] and WP_043631074.1 and WP_043631076.1 | -
Deoxyuridine transport in via proton symport | Deoxyuridine [extracellular space] + H+ [extracellular space] => Deoxyuridine [cytosol] + H+ [cytosol] | several | - | GYH29_RS08030 [WP_039755819_1] or WP_043637385.1 | -
Ethanolamine transport via diffusion  extracellular | Ethanolamine [extracellular space] <=> Ethanolamine [cytosol] | several | - | - | -
Fumarate transport via proton symport (2 H) | Fumarate [extracellular space] + 2 H+ [extracellular space] => Fumarate [cytosol] + 2 H+ [cytosol] | several | - | WP_043632204.1 | -
Fumarate transport via proton symport (3 H) | Fumarate [extracellular space] + 3 H+ [extracellular space] => Fumarate [cytosol] + 3 H+ [cytosol] | several | - | WP_043633173.1 or GYH29_RS15995 [WP_043633291_1] | -
Glycolate transport via proton symport, reversible | Glycolate [extracellular space] + H+ [extracellular space] <=> Glycolate [cytosol] + H+ [cytosol] | several | - | WP_043633403.1 | -
Glycine reversible transport via proton symport | Glycine [extracellular space] + H+ [extracellular space] <=> Glycine [cytosol] + H+ [cytosol] | several | - | WP_043639629.1 | -
Guanosine transport in via proton symport | Guanosine [extracellular space] + H+ [extracellular space] => Guanosine [cytosol] + H+ [cytosol] | several | - | WP_052370427.1 | -
H2O transport via diffusion | H2O [extracellular space] <=> H2O [cytosol] | several | - | none (spontaneous) | -
H2St | Hydrogen sulfide [extracellular space] <=> Hydrogen sulfide [cytosol] | several | - | none (spontaneous) | -
Potassium reversible transport  via proton symport | H+ [extracellular space] + Potassium [extracellular space] => H+ [cytosol] + Potassium [cytosol] | several | - | WP_043638796.1 or WP_043638820.1 | -
L lactate reversible transport via proton symport | H+ [extracellular space] + L-Lactate [extracellular space] <=> H+ [cytosol] + L-Lactate [cytosol] | several | - | WP_043633403.1 | -
L lysine reversible transport via proton symport | H+ [extracellular space] + L-Lysine [extracellular space] => H+ [cytosol] + L-Lysine [cytosol] | several | - | WP_043641628.1 | -
Malate transport via proton symport (2 H) | 2 H+ [extracellular space] + L-Malate [extracellular space] => 2 H+ [cytosol] + L-Malate [cytosol] | several | - | WP_043632204.1 | -
Malate transport via proton symport (3 H) | 3 H+ [extracellular space] + L-Malate [extracellular space] => 3 H+ [cytosol] + L-Malate [cytosol] | several | - | GYH29_RS15995 [WP_043633291_1] | -
Sodium proton antiporter (H:NA is 1.5) | 2 Sodium [cytosol] + 3 H+ [extracellular space] => 3 H+ [cytosol] + 2 Sodium [extracellular space] | several | - | WP_043636740.1 | -
Ammonia reversible transport | Ammonium [extracellular space] <=> Ammonium [cytosol] | several | - | none (spontaneous) | -
NO transport (diffusion) | Nitric oxide [extracellular space] <=> Nitric oxide [cytosol] | several | - | - | -
O2 transport  diffusion | O2 [extracellular space] <=> O2 [cytosol] | several | - | none (spontaneous) | -
Phosphate reversible transport via symport | H+ [extracellular space] + Phosphate [extracellular space] <=> H+ [cytosol] + Phosphate [cytosol] | several | - | WP_043642176.1 | -
Pantothenate sodium symporter | Sodium [extracellular space] + (R)-Pantothenate [extracellular space] <=> Sodium [cytosol] + (R)-Pantothenate [cytosol] | several | - | WP_043633054.1 | -
L proline reversible transport via proton symport | H+ [extracellular space] + L-Proline [extracellular space] <=> H+ [cytosol] + L-Proline [cytosol] | several | - | GYH29_RS04040 [WP_043592678_1] or WP_043633054.1 or WP_043636318.1 or WP_043637710.1 | -
Spermidine transport out via proton antiport | Spermidine [cytosol] + H+ [extracellular space] => H+ [cytosol] + Spermidine [extracellular space] | several | - | WP_043640701.1 | -
Succinate transport via proton symport (2 H) | 2 H+ [extracellular space] + Succinate [extracellular space] => 2 H+ [cytosol] + Succinate [cytosol] | several | - | WP_043632204.1 | -
Succinate transport via proton symport | H+ [extracellular space] + Succinate [extracellular space] <=> H+ [cytosol] + Succinate [cytosol] | several | - | GYH29_RS17845 [WP_019103577_1] | -
Succintate transport via proton symport (3 H) | 3 H+ [extracellular space] + Succinate [extracellular space] => 3 H+ [cytosol] + Succinate [cytosol] | several | - | GYH29_RS15995 [WP_043633291_1] | -
Uracil transport via facilated diffusion | Uracil [extracellular space] <=> Uracil [cytosol] | several | - | GYH29_RS04135 [WP_043632440_1] | -
Uridine transport in via proton symport | H+ [extracellular space] + Uridine [extracellular space] => H+ [cytosol] + Uridine [cytosol] | several | - | GYH29_RS08030 [WP_039755819_1] or WP_043637385.1 | -
Xanthosine transport in via proton symport | H+ [extracellular space] + Xanthosine [extracellular space] <=> H+ [cytosol] + Xanthosine [cytosol] | several | - | WP_052370427.1 | -
Ornithine transport via diffusion | Ornithine [extracellular space] <=> Ornithine [cytosol] | several | - | WP_043641742.1 | -
Putrescine/ornithine antiporter | Ornithine [cytosol] + Putrescine [extracellular space] <=> Putrescine [cytosol] + Ornithine [extracellular space] | several | - | WP_081862677.1 | -

Genes: WP_052370772.1, GYH29_RS18220, WP_043639629.1, WP_052370295.1, WP_043632544.1, WP_043641742.1, WP_043632204.1, GYH29_RS15995, WP_052370644.1, GYH29_RS08030, WP_043637385.1, WP_052370427.1, WP_043633403.1, GYH29_RS13860, rbsD, WP_043631074.1, WP_043631076.1, WP_043633173.1, WP_043638796.1, WP_043638820.1, WP_043641628.1, WP_043636740.1, WP_043642176.1, WP_043633054.1, GYH29_RS04040, WP_043636318.1, WP_043637710.1, WP_081862677.1, WP_043640701.1, GYH29_RS17845, GYH29_RS04135

Subsystem: Transport, extracellular